Glycine biosynthesis in Paramaledivibacter caminithermalis DSM 15212

Class: Amino-acid biosynthesis. Proteins placed by automatic annotation (unreviewed entries).

Sub-pathway: glycine from L-serine
Step 1 of 1: glycine hydroxymethyltransferase (EC 2.1.2.1). Genes: glyA (SAMN02745912_02265, A0A1M6PRZ2)
  (6R)-5,10-methylene-5,6,7,8-tetrahydrofolate + glycine + H2O = (6S)-5,6,7,8-tetrahydrofolate + L-serine [RHEA:15481]
